One subsystem of EMBL GEMs Clostridium caminithermale DSM 15212, a genome-scale metabolic model of Clostridium caminithermale DSM 15212: 53 reactions and 2 genes.
The model file names no subsystems; reactions are grouped by the subsystem or pathway that their identifiers have in BiGG, VMH, KEGG or MetaCyc, so a group may be only a fragment of its pathway.

1. Acetoacetate transport via diffusion (extracellular to periplasm)
   Acetoacetate [extracellular space] <-> Acetoacetate [periplasm]

2. Acetate transport via diffusion (extracellular to periplasm)
   Acetate [extracellular space] <-> Acetate [periplasm]
   Genes: WP_073151613.1

3. Adenine transport via diffusion (extracellular to periplasm)
   Adenine [extracellular space] <-> Adenine [periplasm]

4. D-alanyl-D-alanine (DalaDala) transport via diffusion (extracellular to periplasm)
   D-Alanyl-D-alanine [extracellular space] <-> D-Alanyl-D-alanine [periplasm]

5. GlcNAc-anhMurNAc transport via diffusion (extracellular to periplasm)
   N-Acetyl-D-glucosamine(anhydrous)N-Acetylmuramic acid [extracellular space] <-> N-Acetyl-D-glucosamine(anhydrous)N-Acetylmuramic acid [periplasm]

6. L-aspartate transport via diffusion (extracellular to periplasm)
   L-Aspartate [extracellular space] <-> L-Aspartate [periplasm]

7. Butyrate transport via diffusion (extracellular to periplasm)
   Butyrate (n-C4:0) [extracellular space] <-> Butyrate (n-C4:0) [periplasm]
   Genes: WP_073151613.1

8. Calcium (Ca+2) transport via diffusion (extracellular to periplasm), EC 3.6.3.8
   Calcium [extracellular space] <-> Calcium [periplasm]
   Genes: WP_073151613.1

9. Cadmium (Cd+2) transport via diffusion (extracellular to periplasm)
   Cadmium [extracellular space] <-> Cadmium [periplasm]
   Genes: WP_073151613.1

10. L-Cysteinylglycine transport via diffusion (extracellular to periplasm)
   Cys-Gly [extracellular space] <-> Cys-Gly [periplasm]

11. Chloride (Cl-1) transport via diffusion (extracellular to periplasm)
   Chloride [extracellular space] <-> Chloride [periplasm]
   Genes: WP_073151613.1

12. CO2 transport via diffusion (extracellular to periplasm)
   CO2 [extracellular space] <-> CO2 [periplasm]
   Genes: WP_073151613.1

13. Cobalt (Co+2) transport via diffusion (extracellular to periplasm)
   Co2+ [extracellular space] <-> Co2+ [periplasm]
   Genes: WP_073151613.1

14. Copper (Cu+2) transport via diffusion (extracellular to periplasm)
   Cu2+ [extracellular space] <-> Cu2+ [periplasm]
   Genes: WP_073151613.1

15. L-cysteine transport via diffusion (extracellular to periplasm)
   L-Cysteine [extracellular space] <-> L-Cysteine [periplasm]

16. D-Alanine transport via diffusion (extracellular to periplasm)
   D-Alanine [extracellular space] <-> D-Alanine [periplasm]

17. Ethanol transport via diffusion (extracellular to periplasm)
   Ethanol [extracellular space] <-> Ethanol [periplasm]
   Genes: WP_073151613.1

18. Iron (II) transport via diffusion (extracellular to periplasm)
   Fe2+ [extracellular space] <-> Fe2+ [periplasm]
   Genes: WP_073151613.1

19. Iron (III) transport via diffusion (extracellular to periplasm)
   Fe3+ [extracellular space] <-> Fe3+ [periplasm]
   Genes: WP_073151613.1

20. Formate transport via diffusion (extracellular to periplasm)
   Formate [extracellular space] <-> Formate [periplasm]
   Genes: WP_073151613.1

21. Glycerophoglycerol transport via diffusion (extracellular to periplasm)
   Glycerophosphoglycerol [extracellular space] <-> Glycerophosphoglycerol [periplasm]

22. Glucose transport via diffusion (extracellular to periplasm)
   D-Glucose [extracellular space] <-> D-Glucose [periplasm]

23. D-glucuronat transport via diffusion (extracellular to periplasm)
   D-Glucuronate [extracellular space] <-> D-Glucuronate [periplasm]
   Genes: WP_073151613.1

24. Glycerol transport via diffusion (extracellular to periplasm)
   Glycerol [extracellular space] <-> Glycerol [periplasm]
   Genes: WP_073151613.1

25. H2O transport via diffusion (extracellular to periplasm)
   H2O [extracellular space] <-> H2O [periplasm]
   Genes: WP_073149946.1 or WP_073151613.1 (can also be spontaneous)

26. Hydrogen transport via diffusion (extracellular to periplasm)
   H2 [extracellular space] <-> H2 [periplasm]
   Genes: WP_073151613.1

27. Proton transport via diffusion (extracellular to periplasm)
   H+ [extracellular space] <-> H+ [periplasm]
   Genes: WP_073151613.1

28. Hexanoate transport via diffusion (extracellular to periplasm)
   Hexanoate (n-C6:0) [extracellular space] <-> Hexanoate (n-C6:0) [periplasm]

29. Hypoxanthine transport via diffusion (extracellular to periplasm)
   Hypoxanthine [extracellular space] <-> Hypoxanthine [periplasm]
   Genes: WP_073151613.1

30. L-isoleucine transport via diffusion (extracellular to periplasm)
   L-Isoleucine [extracellular space] <-> L-Isoleucine [periplasm]
   Genes: WP_073151613.1

31. Potassium transport via diffusion (extracellular to periplasm)
   Potassium [extracellular space] <-> Potassium [periplasm]
   Genes: WP_073151613.1

32. L-leucine transport via diffusion (extracellular to periplasm)
   L-Leucine [extracellular space] <-> L-Leucine [periplasm]
   Genes: WP_073151613.1

33. Methanol transport via diffusion (extracellular to periplasm)
   Methanol [extracellular space] <-> Methanol [periplasm]
   Genes: WP_073151613.1

34. Magnesium (Mg+2) transport via diffusion (extracellular to periplasm)
   Magnesium [extracellular space] <-> Magnesium [periplasm]
   Genes: WP_073151613.1

35. Manganese (Mn+2) transport via diffusion (extracellular to periplasm)
   Mn2+ [extracellular space] <-> Mn2+ [periplasm]
   Genes: WP_073151613.1

36. Molybdate transport via diffusion (extracellular to periplasm)
   Molybdate [extracellular space] <-> Molybdate [periplasm]
   Genes: WP_073151613.1

37. Sodium transport via diffusion (extracellular to periplasm)
   Sodium [extracellular space] <-> Sodium [periplasm]
   Genes: WP_073151613.1

38. Ammonia transport via diffusion (extracellular to periplasm)
   Ammonium [extracellular space] <-> Ammonium [periplasm]
   Genes: WP_073151613.1 (can also be spontaneous)

39. Nickel transport via diffusion (extracellular to periplasm)
   Nickel [extracellular space] <-> Nickel [periplasm]
   Genes: WP_073151613.1

40. Nitrite transport via diffusion (extracellular to periplasm)
   Nitrite [extracellular space] <-> Nitrite [periplasm]
   Genes: WP_073151613.1

41. Nitrate transport via diffusion (extracellular to periplasm)
   Nitrate [extracellular space] <-> Nitrate [periplasm]
   Genes: WP_073151613.1

42. Octanoate transport via diffusion (extracellular to periplasm)
   Octanoate (n-C8:0) [extracellular space] <-> Octanoate (n-C8:0) [periplasm]

43. Phosphate transport via diffusion (extracellular to periplasm)
   Phosphate [extracellular space] <-> Phosphate [periplasm]
   Genes: WP_073151613.1

44. Pantothenate transport via diffusion (extracellular to periplasm)
   (R)-Pantothenate [extracellular space] <-> (R)-Pantothenate [periplasm]

45. Propionate transport via diffusion
   Propionate (n-C3:0) [extracellular space] <-> Propionate (n-C3:0) [periplasm]
   Genes: WP_073151613.1

46. L-Prolinylglycine transport via diffusion (extracellular to periplasm)
   L-Prolinylglycine [extracellular space] <-> L-Prolinylglycine [periplasm]

47. L-proline transport via diffusion (extracellular to periplasm)
   L-Proline [extracellular space] <-> L-Proline [periplasm]

48. Pyruvate transport via diffusion (extracellular to periplasm)
   Pyruvate [extracellular space] <-> Pyruvate [periplasm]
   Genes: WP_073151613.1

49. Ribose transport via diffusion (extracellular to periplasm)
   D-Ribose [extracellular space] <-> D-Ribose [periplasm]

50. L-serine transport via diffusion (extracellular to periplasm)
   L-Serine [extracellular space] <-> L-Serine [periplasm]

51. L-threonine transport via diffusion (extracellular to periplasm)
   L-Threonine [extracellular space] <-> L-Threonine [periplasm]

52. L-valine transport via diffusion (extracellular to periplasm)
   L-Valine [extracellular space] <-> L-Valine [periplasm]
   Genes: WP_073151613.1

53. Zinc (Zn+2) transport via diffusion (extracellular to periplasm)
   Zinc [extracellular space] <-> Zinc [periplasm]
   Genes: WP_073151613.1

Genes: WP_073151613.1, WP_073149946.1

Subsystem: Transport, Outer Membrane Porin